# Mismatch repair - Rickettsia prowazekii Dachau
KEGG pathway rpz03430
Organism: Rickettsia prowazekii Dachau (Prokaryotes > Bacteria > Alphaproteobacteria > Rickettsia)
Derived from the reference map by orthology, which does not show that the pathway is active here.
Class: Genetic Information Processing > Replication and repair

DNA mismatch repair (MMR) is a highly conserved biological pathway that plays a key role in maintaining genomic stability. MMR corrects DNA mismatches generated during DNA replication, thereby preventing mutations from becoming permanent in dividing cells. MMR also suppresses homologous recombination and was recently shown to play a role in DNA damage signaling. Defects in MMR are associated with genome-wide instability, predisposition to certain types of cancer including HNPCC, resistance to certain chemotherapeutic agents, and abnormalities in meiosis and sterility in mammalian systems. The Escherichia coli MMR pathway has been extensively studied and is well characterized. In E. coli, the mismatch-activated MutS-MutL-ATP complex licenses MutH to incise the nearest unmethylated GATC sequence. UvrD and an exonuclease generate a gap. This gap is filled by pol III and DNA ligase. The GATC sites are then methylated by Dam. Several human MMR proteins have been identified based on their homology to E. coli MMR proteins. These include human homologs of MutS and MutL. Although E. coli MutS and MutL proteins are homodimers, human MutS and MutL homologs are heterodimers. The role of hemimethylated dGATC sites as a signal for strand discrimination is not conserved from E. coli to human. Human MMR is presumed to be nick-directed in vivo, and is thought to discriminate daughter and template strands using a strand-specific nick.

## Genes
- MA3_01465: DNA mismatch repair protein MutS [K03555]
- mutL (MA3_04300): DNA mismatch repair protein [K03572]
- MA3_02200: DNA helicase II [K03657; EC 5.6.2.4]
- xseA (MA3_03280): exodeoxyribonuclease VII large subunit [K03601; EC 3.1.11.6]
- MA3_01725: exodeoxyribonuclease VII small subunit [K03602; EC 3.1.11.6]
- MA3_02560: single-stranded-DNA-specific exonuclease RecJ [K07462; EC 3.1.-.-]
- MA3_04090: single-stranded DNA-binding protein [K03111]
- dnaE (MA3_03810): DNA polymerase III subunit alpha [K02337; EC 2.7.7.7]
- MA3_02060: DNA polymerase III subunit beta [K02338; EC 2.7.7.7]
- MA3_04230: DNA polymerase III subunits gamma and tau [K02343; EC 2.7.7.7]
- holA (MA3_00935): DNA polymerase III subunit delta [K02340; EC 2.7.7.7]
- MA3_00840: DNA polymerase III subunit delta' [K02341; EC 2.7.7.7]
- MA3_03580: DNA polymerase III subunit epsilon [K02342; EC 2.7.7.7]
- MA3_04265: DNA polymerase III subunit chi [K02339; EC 2.7.7.7]
- ligA (MA3_03535): NAD-dependent DNA ligase LigA [K01972; EC 6.5.1.2]
